Glutathione biosynthesis in Carnobacterium alterfunditum

Class: Sulfur metabolism. Proteins placed by automatic annotation (unreviewed entries).

Sub-pathway: glutathione from L-cysteine and L-glutamate
Step 1 of 2: glutamate--cysteine ligase (EC 6.3.2.2); glutathione synthase (EC 6.3.2.3). Genes: gshAB (SAMN05878443_1288, A0A1N6GL20)
  L-cysteine + L-glutamate + ATP = gamma-L-glutamyl-L-cysteine + ADP + phosphate + H(+) [RHEA:13285]
  gamma-L-glutamyl-L-cysteine + glycine + ATP = glutathione + ADP + phosphate + H(+) [RHEA:13557]
